UMP biosynthesis via de novo pathway in Thermomonospora umbrina

Class: Pyrimidine metabolism. Proteins placed by automatic annotation (unreviewed entries).

Sub-pathway: (S)-dihydroorotate from bicarbonate
Step 1 of 3: carbamoyl-phosphate synthase (glutamine-hydrolyzing) (EC 6.3.5.5); glutaminase (EC 3.5.1.2). Genes: carA (DFJ69_5095, A0A3D9SUE4)
  hydrogencarbonate + L-glutamine + 2 ATP + H2O = carbamoyl phosphate + L-glutamate + 2 ADP + phosphate + 2 H(+) [RHEA:18633]
  L-glutamine + H2O = L-glutamate + NH4(+) [RHEA:15889]
Step 1 of 3: carbamoyl-phosphate synthase (glutamine-hydrolyzing) (EC 6.3.5.5); carbamoyl-phosphate synthase (ammonia) (EC 6.3.4.16). Genes: carB (DFJ69_5096, A0A3D9SZU5)
  hydrogencarbonate + L-glutamine + 2 ATP + H2O = carbamoyl phosphate + L-glutamate + 2 ADP + phosphate + 2 H(+) [RHEA:18633]
  hydrogencarbonate + NH4(+) + 2 ATP = carbamoyl phosphate + 2 ADP + phosphate + 2 H(+) [RHEA:18029]
Step 2 of 3: aspartate carbamoyltransferase (EC 2.1.3.2). Genes: pyrB (DFJ69_5093, A0A3D9SYH9)
  carbamoyl phosphate + L-aspartate = N-carbamoyl-L-aspartate + phosphate + H(+) [RHEA:20013]
Step 3 of 3: dihydroorotase (EC 3.5.2.3). Genes: pyrC (DFJ69_5094, A0A3D9T727)
  (S)-dihydroorotate + H2O = N-carbamoyl-L-aspartate + H(+) [RHEA:24296]

Sub-pathway: orotate from (S)-dihydroorotate (quinone route)
Step 1 of 1: dihydroorotate dehydrogenase (quinone) (EC 1.3.5.2). Genes: pyrD (DFJ69_2408, A0A3D9SVC4)
  (S)-dihydroorotate + a quinone = orotate + a quinol [RHEA:30187]

Sub-pathway: UMP from orotate
Step 1 of 2: orotate phosphoribosyltransferase (EC 2.4.2.10). Genes: pyrE (DFJ69_2520, A0A3D9SWW9)
  orotidine 5'-phosphate + diphosphate = orotate + 5-phospho-alpha-D-ribose 1-diphosphate [RHEA:10380]
Step 2 of 2: orotidine-5'-phosphate decarboxylase (EC 4.1.1.23). Genes: pyrF (DFJ69_5099, A0A3D9SUG8)
  orotidine 5'-phosphate + H(+) = UMP + CO2 [RHEA:11596]

Not placed at a step:
Member. Genes: pyrD (DFJ69_5098, A0A3D9T2W2)
  (S)-dihydroorotate + A = orotate + AH2 [RHEA:18073]
